Organism: Cucumis sativus
Source: MapMan bin assignment (MapMan store resource 536)

Protease (1):
csav3_4g037130

Protease (2):
csav3_5g038040, csav3_7g005790

Stabilizing factor (1):
csav3_3g012890

Factor (1):
csav3_5g026220

Photoprotective factor (1):
csav3_5g036960

Assembly factor (1):
csav3_2g025190

Assembly factor (1):
csav3_4g017550

Assembly factor (1):
csav3_3g042370

Assembly factor (1):
csav3_3g045770

MapMan bin: Photosynthesis > photophosphorylation > photosystem II > repair and reassembly cycle
Identifier: 1.1.1.4
Parent bin: Photosynthesis > photophosphorylation > photosystem II
Child terms with annotated genes: Photosynthesis > photophosphorylation > photosystem II > repair and reassembly cycle > protease (FtsH1/5) (1); Photosynthesis > photophosphorylation > photosystem II > repair and reassembly cycle > protease (FtsH2/8) (2); Photosynthesis > photophosphorylation > photosystem II > repair and reassembly cycle > stabilizing factor (ELIP) (1); Photosynthesis > photophosphorylation > photosystem II > repair and reassembly cycle > repair factor (PPL1) (1); Photosynthesis > photophosphorylation > photosystem II > repair and reassembly cycle > photoprotective factor (MPH1) (1); Photosynthesis > photophosphorylation > photosystem II > repair and reassembly cycle > assembly factor (HHL1) (1); Photosynthesis > photophosphorylation > photosystem II > repair and reassembly cycle > assembly factor (MET1) (1); Photosynthesis > photophosphorylation > photosystem II > repair and reassembly cycle > assembly factor (CYP38) (1); Photosynthesis > photophosphorylation > photosystem II > repair and reassembly cycle > assembly factor (LQY1) (1)
